RNA processing > pre-RNA splicing > U2-type-intron-specific major spliceosome > U4/U6 U5 small nuclear ribonucleoprotein particle (snRNP) > protein factor (USP39)
Cucumis sativus, MapMan bin assignment (MapMan store resource 536)

Identifier: 16.1.1.5.4
Parent bin: RNA processing > pre-RNA splicing > U2-type-intron-specific major spliceosome > U4/U6 U5 small nuclear ribonucleoprotein particle (snRNP)

Genes assigned to this bin (1):
- csav3_1g017170
